L-tyrosine biosynthesis III

Organism: Hordeum vulgare subsp. vulgare
Source: BarleyCyc enzyme list, placed on PMN pathways by enzyme name (computationally predicted pathway/genome database)

Identifier: PWY-6120
Pathway class: L-tyrosine Biosynthesis
Expected taxonomic range: Embryophyta; Fungi; Bacteria
References: PMID 12354106, 4206476, 4379953, 15171683, 2590341

Summary (from the reference record of this pathway):
General Background The three aromatic amino acids, L-tryptophan, L-tyrosine, and L-phenylalanine, derived from the common precursor chorismate, are constituents of proteins, and precursors of many plant secondary metabolites. Two steps are required for conversion of prephenate to L-tyrosine: a dehydrogenation/decarboxylation and a transamination. Two possible routes for this conversion are known. In the route described in tyrosine biosynthesis I the decarboxylation occurs first, resulting in the intermediate 4-hydroxyphenylpyruvate, followed by a transamination to L-tyrosine. In the second route, described here, transamination occurs first, resulting in formation of L-arogenate, which is subsequently decarboxylated to L-tyrosine. While the first route has been confirmed in many microorganisms, including E.coli and yeast, some other bacteria, including cyanobacteria, as well as many plants, employ the arogenate route [PMID 4206476, 3298985]. The two routes have been reported to co-exist in many microorganisms. In addition, the 4-hydroxyphenylpyruvate route cannot be completely ruled out for plants based on these facts: 1) early studies detected prephenate dehydrogenase activity in mung bean shoots [PMID 4379953]. 2) the Arabidopsis arogenate dehydrogenase TyrAAT2 presents a weak prephenate dehydrogenase activity [PMID 12354106], even though the high Km for prephenate and low specific activity of prephenate dehydrogenase reaction indicates the reaction is unlikely physiologically significant. Two types of arogenate dehydrogenase are known, that utilze either NADP+ or NAD+. These two types are described by the pathways tyrosine biosynthesis II and tyrosine biosynthesis III, respectively. About This Pathway The two key reactions in this pathway are catalyzed by the enzymes prephenate aminotransferase and arogenate dehydrogenase, respectively. Arogenate is the branch-point and the immediate precursor for the synthesis of both tyrosine and phenylalanine. Arogenate dehydrogenase is the key enzyme channeling arogenate towards tyrosine synthesis. Its activity is strongly feedback inhibited by tyrosine. The Arabidopsis arogenate dehydrogenase [PMID 12354106], as well as the enzyme from the cyanobacterium Synechocystis sp. PCC 6803 [PMID 15171683], are strictly NADP-dependent (see tyrosine biosynthesis II). The enzymes from maize and the actinobacterium Actinoplanes missouriensis [PMID 2590341] are strictly NAD-dependent.

Reactions in order:
1. chorismate => prephenate (EC 5.4.99.5; CHORISMATEMUT-RXN)
   enzyme: chorismate mutase, encoded by HORVU.MOREX.r3.3HG0291160, HORVU.MOREX.r3.7HG0681950, HORVU.MOREX.r3.6HG0568720
2. prephenate + L-aspartate <=> L-arogenate + oxaloacetate (EC 2.6.1.78; PREPHENATE-ASP-TRANSAMINE-RXN)
   no enzyme is linked to this step in the database
3. prephenate + L-glutamate <=> L-arogenate + 2-oxoglutarate (EC 2.6.1.79; PREPHENATE-TRANSAMINE-RXN)
   no enzyme is linked to this step in the database
   follows step 1
4. L-arogenate + NAD+ => L-tyrosine + CO2 + NADH (EC 1.3.1.43; CYCLOHEXADIENYL-DEHYDROGENASE-RXN)
   enzyme: arogenate dehydrogenase, encoded by HORVU.MOREX.r3.7HG0709880, HORVU.MOREX.r3.7HG0725710, HORVU.MOREX.r3.7HG0725830
   follows step 2

Genes (6): HORVU.MOREX.r3.3HG0291160, HORVU.MOREX.r3.7HG0681950, HORVU.MOREX.r3.6HG0568720, HORVU.MOREX.r3.7HG0709880, HORVU.MOREX.r3.7HG0725710, HORVU.MOREX.r3.7HG0725830
